Coenzyme A biosynthesis in Micromonospora mirobrigensis

Class: Cofactor biosynthesis. Proteins placed by automatic annotation (unreviewed entries).

Sub-pathway: CoA from (R)-pantothenate
Step 1 of 5: pantothenate kinase (EC 2.7.1.33). Genes: coaX (GA0070564_106167, A0A1C4ZQG9)
  (R)-pantothenate + ATP = (R)-4'-phosphopantothenate + ADP + H(+) [RHEA:16373]
Step 3 of 5: phosphopantothenoylcysteine decarboxylase (EC 4.1.1.36); phosphopantothenate--cysteine ligase (CTP) (EC 6.3.2.5). Genes: coaBC (GA0070564_105443, A0A1C4ZH67)
  N-[(R)-4-phosphopantothenoyl]-L-cysteine + H(+) = (R)-4'-phosphopantetheine + CO2 [RHEA:16793]
  (R)-4'-phosphopantothenate + L-cysteine + CTP = N-[(R)-4-phosphopantothenoyl]-L-cysteine + CMP + diphosphate + H(+) [RHEA:19397]
Step 4 of 5: pantetheine-phosphate adenylyltransferase (EC 2.7.7.3). Genes: coaD (GA0070564_101152, A0A1C4U1B1), coaD (GA0070564_10460, A0A1C4YGJ7)
  (R)-4'-phosphopantetheine + ATP + H(+) = 3'-dephospho-CoA + diphosphate [RHEA:19801]
Step 5 of 5: dephospho-CoA kinase (EC 2.7.1.24). Genes: coaE (GA0070564_108216, A0A1C5AB85)
  3'-dephospho-CoA + ATP = ADP + CoA + H(+) [RHEA:18245]
